Organism: Agromyces agglutinans. Proteins placed by automatic annotation (unreviewed entries).

Member: glycerol-3-phosphate dehydrogenase [NAD(P)(+)] (EC 1.1.1.94); glycerol-3-phosphate dehydrogenase (NAD(+)) (EC 1.1.1.8). Genes: gpsA (GE115_02420, A0A6I2F2J3)
  sn-glycerol 3-phosphate + NAD(+) = dihydroxyacetone phosphate + NADH + H(+) [RHEA:11092]
  sn-glycerol 3-phosphate + NADP(+) = dihydroxyacetone phosphate + NADPH + H(+) [RHEA:11096]

Pathway: glycerophospholipid metabolism (membrane lipid metabolism) in Agromyces agglutinans.
